Nucleotide Salvage Pathway in Mycobacterium sinense E1572
Subsystem of EMBL GEMs Mycobacterium sinense E1572, a genome-scale metabolic model of Mycobacterium sinense E1572. It holds 78 reactions and 51 genes.
The model file names no subsystems; reactions are grouped by the subsystem or pathway that their identifiers have in BiGG, VMH, KEGG or MetaCyc, so a group may be only a fragment of its pathway.

1. Adenosine deaminase, EC 3.5.4.4
   Adenosine + H+ + H2O → Inosine + Ammonium  (cytosol)
   Genes: WP_064923279.1

2. Inosine hydrolase, EC 3.2.2.8
   H2O + Inosine → Hypoxanthine + D-Ribose  (cytosol)
   Genes: WP_064921374.1

3. Hypoxanthine phosphoribosyltransferase (Hypoxanthine), EC 2.4.2.8
   Hypoxanthine + 5-Phospho-alpha-D-ribose 1-diphosphate → IMP + Diphosphate  (cytosol)
   Genes: WP_064923708.1

4. Purine-nucleoside phosphorylase (Inosine), EC 2.4.2.15
   Inosine + Phosphate ⇌ Hypoxanthine + Alpha-D-Ribose 1-phosphate  (cytosol)
   Genes: WP_064923305.1

5. Purine-nucleoside phosphorylase (Deoxyinosine), EC 2.4.2.4
   Deoxyinosine + Phosphate ⇌ 2-Deoxy-D-ribose 1-phosphate + Hypoxanthine  (cytosol)
   Genes: WP_064923305.1

6. Purine-nucleoside phosphorylase (Deoxyadenosine), EC 2.4.2.1
   Deoxyadenosine + Phosphate ⇌ 2-Deoxy-D-ribose 1-phosphate + Adenine  (cytosol)
   Genes: WP_064923305.1

7. Purine-nucleoside phosphorylase (Deoxyguanosine), EC 2.4.2.4
   Deoxyguanosine + Phosphate ⇌ 2-Deoxy-D-ribose 1-phosphate + Guanine  (cytosol)
   Genes: WP_064923305.1

8. Thymidine phosphorylase, EC 2.4.2.4
   Phosphate + Thymidine ⇌ 2-Deoxy-D-ribose 1-phosphate + Thymine  (cytosol)
   Genes: WP_064923277.1

9. Guanine deaminase, EC 3.5.4.3
   Guanine + H+ + H2O → Ammonium + Xanthine  (cytosol)
   Genes: WP_064920328.1 or WP_064920623.1

10. Purine-nucleoside phosphorylase (Xanthosine), EC 2.4.2.1
   Phosphate + Xanthosine ⇌ Alpha-D-Ribose 1-phosphate + Xanthine  (cytosol)
   Genes: WP_064923305.1

11. Purine-nucleoside phosphorylase (Adenosine), EC 2.4.2.1
   Adenosine + Phosphate ⇌ Adenine + Alpha-D-Ribose 1-phosphate  (cytosol)
   Genes: WP_064923305.1

12. Adenine deaminase, EC 3.5.4.2
   Adenine + H+ + H2O → Hypoxanthine + Ammonium  (cytosol)
   Genes: WP_064920159.1

13. Adenine phosphoribosyltransferase, EC 2.4.2.8
   Adenine + 5-Phospho-alpha-D-ribose 1-diphosphate → AMP + Diphosphate  (cytosol)
   Genes: WP_064920374.1

14. Purine-nucleoside phosphorylase (Guanosine), EC 2.4.2.15
   Guanosine + Phosphate ⇌ Guanine + Alpha-D-Ribose 1-phosphate  (cytosol)
   Genes: WP_064923305.1

15. Xanthine dehydrogenase, EC 1.17.1.4
   H2O + NAD+ + Xanthine → H+ + NADH + Urate  (cytosol)
   Genes: WP_064921552.1

16. Adenylate kinase, EC 2.7.4.3
   AMP + ATP ⇌ 2 ADP  (cytosol)
   Genes: WP_064923423.1

17. Adentylate kinase (GTP), EC 2.7.4.4
   AMP + GTP ⇌ ADP + GDP  (cytosol)
   Genes: WP_064923423.1

18. Adenylate cyclase, EC 4.6.1.1
   ATP → CAMP + Diphosphate  (cytosol)
   Genes: WP_064919834.1 or WP_064920725.1 or WP_064921271.1 or WP_064921356.1 or WP_064922649.1 or WP_082952445.1 or WP_082952711.1

19. 3',5'-cyclic-nucleotide phosphodiesterase, EC 3.1.4.53
   CAMP + H2O → AMP + H+  (cytosol)

20. Adenosine kinase, EC 2.7.1.74
   Adenosine + ATP → ADP + AMP + H+  (cytosol)
   Genes: WP_064920732.1

21. Ap4A synthetase, EC 2.7.7
   2 ATP + H+ → P1,P4-Bis(5'-adenosyl) tetraphosphate + Diphosphate  (cytosol)
   Genes: WP_064920293.1

22. Ap4A hydrolase, EC 3.6.1.41
   P1,P4-Bis(5'-adenosyl) tetraphosphate + H2O → 2 ADP + 2 H+  (cytosol)
   Genes: WP_064920395.1

23. ATP amine hydrolysis (spontaneous), EC 3.5.4.18
   ATP + H+ + H2O → ITP + Ammonium  (cytosol)
   Genes: none (spontaneous)

24. Adentylate kinase (ITP)
   AMP + ITP ⇌ ADP + IDP  (cytosol)
   Genes: WP_064923423.1

25. Nucleoside-triphosphatase (ITP), EC 3.6.1.5
   H2O + ITP → H+ + IDP + Phosphate  (cytosol)
   Genes: WP_064921669.1

26. Nucleoside triphosphate pyrophosphorylase (itp), EC 3.6.1.8
   H2O + ITP → H+ + IMP + Diphosphate  (cytosol)
   Genes: WP_064922467.1

27. Cytidine deaminase, EC 3.5.4.5
   Cytidine + H+ + H2O → Ammonium + Uridine  (cytosol)
   Genes: WP_064923389.1

28. Cytidylate kinase (CMP), EC 2.7.4.25
   ATP + CMP ⇌ ADP + CDP  (cytosol)
   Genes: WP_064920316.1

29. Nucleoside-diphosphate kinase (ATP:CDP), EC 2.7.4.6
   ATP + CDP ⇌ ADP + CTP  (cytosol)
   Genes: WP_064921303.1

30. Nucleoside-triphosphatase (CTP), EC 3.6.1.5
   CTP + H2O → CDP + H+ + Phosphate  (cytosol)
   Genes: WP_064921669.1

31. Ribonucleoside-diphosphate reductase (CDP), EC 1.17.4.1
   CDP + Reduced thioredoxin → DCDP + H2O + Oxidized thioredoxin  (cytosol)
   Genes: WP_064920919.1 or WP_064921168.1 or (WP_064922273.1 and WP_064923937.1)

32. Cytidylate kinase (dCMP), EC 2.7.4.25
   ATP + DCMP ⇌ ADP + DCDP  (cytosol)
   Genes: WP_064920316.1

33. Nucleoside-diphosphate kinase (ATP:dCDP), EC 2.7.4.6
   ATP + DCDP ⇌ ADP + DCTP  (cytosol)
   Genes: WP_064921303.1

34. DCTP deaminase, EC 3.5.4.13
   DCTP + H+ + H2O → DUTP + Ammonium  (cytosol)
   Genes: WP_064923405.1

35. DUTP diphosphatase, EC 3.6.1.23
   DUTP + H2O → DUMP + H+ + Diphosphate  (cytosol)
   Genes: WP_019738980.1 or WP_064922799.1

36. Thymidylate synthase, EC 2.1.1.45
   DUMP + 5,10-Methylenetetrahydrofolate → 7,8-Dihydrofolate + DTMP  (cytosol)
   Genes: WP_064921954.1 or WP_064922295.1 or WP_064922446.1

37. DTMP kinase, EC 2.7.4.9
   ATP + DTMP ⇌ ADP + DTDP  (cytosol)
   Genes: WP_064923824.1

38. Nucleoside-diphosphate kinase (ATP:dTDP), EC 2.7.4.6
   ATP + DTDP ⇌ ADP + DTTP  (cytosol)
   Genes: WP_064921303.1

39. Nucleoside triphosphate pyrophosphorylase (dttp), EC 3.6.1.19
   DTTP + H2O → DTMP + H+ + Diphosphate  (cytosol)
   Genes: WP_064920057.1 or WP_064922799.1

40. Nucleoside-diphosphate kinase (ATP:dUDP), EC 2.7.4.6
   ATP + DUDP ⇌ ADP + DUTP  (cytosol)
   Genes: WP_064921303.1

41. Nucleoside triphosphate pyrophosphorylase (dctp), EC 3.6.1.65
   DCTP + H2O → DCMP + H+ + Diphosphate  (cytosol)
   Genes: WP_064920057.1 or WP_064922434.1 or WP_064922799.1 or WP_064923595.1

42. Nucleoside triphosphate pyrophosphorylase (ctp), EC 3.6.1.8
   CTP + H2O → CMP + H+ + Diphosphate  (cytosol)
   Genes: WP_064920057.1 or WP_064922434.1 or WP_064923595.1

43. Ribonucleoside triphosphate reductase  CTP, EC 1.17.4.2
   CTP + Reduced thioredoxin → DCTP + H2O + Oxidized thioredoxin  (cytosol)
   Genes: WP_064920919.1

44. Ribonucleoside-triphosphate reductase (CTP) (flavodoxin)
   CTP + Flavodoxin (reduced) - obsolete → DCTP + H2O + Flavodoxin (oxidized) - obsolete  (cytosol)

45. Diguanylate cyclase
   2 GTP → 2 Diphosphate + Cyclic diguanosine monophosphate  (cytosol)
   Genes: WP_019737852.1 or WP_064922059.1 or WP_064922969.1

46. GTP diphosphohydrolase, EC 3.6.1.5
   GTP + 2 H2O → GMP + 2 H+ + 2 Phosphate  (cytosol)
   Genes: WP_064920436.1

47. Guanylate kinase (GMP:ATP), EC 2.7.4.8
   ATP + GMP ⇌ ADP + GDP  (cytosol)
   Genes: WP_064919948.1

48. GTP amine hydrolysis (spontaneous)
   GTP + H+ + H2O → Ammonium + XTP  (cytosol)
   Genes: none (spontaneous)

49. Nucleoside triphosphate pyrophosphorylase (xtp), EC 3.6.1.66
   H2O + XTP → H+ + Diphosphate + Xanthosine 5'-phosphate  (cytosol)
   Genes: WP_064922467.1

50. Guanylate cyclase, EC 4.6.1.2
   GTP → 3',5'-Cyclic GMP + Diphosphate  (cytosol)
   Genes: WP_064921271.1 or WP_082952445.1

51. 3',5'-cyclic-nucleotide phosphodiesterase, EC 3.1.4.35
   3',5'-Cyclic GMP + H2O → GMP + H+  (cytosol)

52. Linear diguanylate phosphodiesterase
   H2O + 5-Phosphoguanylyl(3->5)guanosine → 2 GMP + H+  (cytosol)

53. Nucleoside-diphosphate kinase (ATP:GDP), EC 2.7.4.6
   ATP + GDP ⇌ ADP + GTP  (cytosol)
   Genes: WP_064921303.1

54. Nucleoside-diphosphate kinase (ATP:UDP), EC 2.7.4.6
   ATP + UDP ⇌ ADP + UTP  (cytosol)
   Genes: WP_064921303.1

55. Nucleoside triphosphate pyrophosphorylase (utp), EC 3.6.1.8
   H2O + UTP → H+ + Diphosphate + UMP  (cytosol)
   Genes: WP_064920057.1

56. UMP kinase, EC 2.7.4.4
   ATP + UMP ⇌ ADP + UDP  (cytosol)
   Genes: WP_064920316.1 or WP_064923999.1

57. Ribonucleoside triphosphate reductase  UTP, EC 1.17.4.2
   Reduced thioredoxin + UTP → DUTP + H2O + Oxidized thioredoxin  (cytosol)
   Genes: WP_064920919.1

58. Nicotinate-nucleotide adenylyltransferase, EC 2.7.7.18
   ATP + H+ + Nicotinate D-ribonucleotide ⇌ Deamino-NAD+ + Diphosphate  (cytosol)
   Genes: WP_082952572.1

59. Nucleoside-triphosphatase (GTP), EC 3.6.5.6
   GTP + H2O → GDP + H+ + Phosphate  (cytosol)
   Genes: WP_064921669.1

60. Nucleoside triphosphate pyrophosphorylase (gtp), EC 3.6.1.8
   GTP + H2O → GMP + H+ + Diphosphate  (cytosol)
   Genes: WP_064920057.1

61. Nucleoside triphosphate pyrophosphorylase (atp), EC 3.6.1.8
   ATP + H2O → AMP + H+ + Diphosphate  (cytosol)
   Genes: WP_064920057.1

62. Nucleoside triphosphate tripolyhydrolase
   GTP + H2O → Guanosine + Inorganic triphosphate  (cytosol)
   Genes: WP_082952632.1

63. Ribonucleoside-diphosphate reductase (ADP), EC 1.17.4.1
   ADP + Reduced thioredoxin → DADP + H2O + Oxidized thioredoxin  (cytosol)
   Genes: WP_064920919.1 or WP_064921168.1

64. Deoxyadenylate kinase, EC 2.7.4.3
   ATP + DAMP ⇌ ADP + DADP  (cytosol)
   Genes: WP_064921173.1

65. Nucleoside-diphosphate kinase (ATP:dADP), EC 2.7.4.6
   ATP + DADP ⇌ ADP + DATP  (cytosol)
   Genes: WP_064921303.1

66. DATP amine hydrolysis (spontaneous)
   DATP + H+ + H2O → DITP + Ammonium  (cytosol)
   Genes: none (spontaneous)

67. Nucleoside triphosphate pyrophosphorylase (ditp), EC 3.6.1.66
   DITP + H2O → DIMP + H+ + Diphosphate  (cytosol)
   Genes: WP_064922467.1

68. 5'-nucleotidase (dIMP)
   DIMP + H2O → Deoxyinosine + Phosphate  (cytosol)

69. Nucleoside triphosphate pyrophosphorylase (datp), EC 3.6.1.19
   DATP + H2O → DAMP + H+ + Diphosphate  (cytosol)
   Genes: WP_064920057.1

70. Ribonucleoside-diphosphate reductase (GDP), EC 1.17.4.1
   GDP + Reduced thioredoxin → DGDP + H2O + Oxidized thioredoxin  (cytosol)
   Genes: WP_064920919.1 or WP_064921168.1 or (WP_064922273.1 and WP_064923937.1)

71. Deoxyguanylate kinase (dGMP:ATP), EC 2.7.4.8
   ATP + DGMP ⇌ ADP + DGDP  (cytosol)
   Genes: WP_064919948.1

72. Nucleoside-diphosphate kinase (ATP:dGDP), EC 2.7.4.6
   ATP + DGDP ⇌ ADP + DGTP  (cytosol)
   Genes: WP_064921303.1

73. Nucleoside triphosphate pyrophosphorylase (dgtp), EC 3.6.1.19
   DGTP + H2O → DGMP + H+ + Diphosphate  (cytosol)
   Genes: WP_064920057.1

74. Nucleoside triphosphate tripolyhydrolase, EC 3.1.5.1
   DGTP + H2O → Deoxyguanosine + Inorganic triphosphate  (cytosol)
   Genes: WP_082952632.1

75. Ribonucleoside-diphosphate reductase (UDP), EC 1.17.4.1
   Reduced thioredoxin + UDP → DUDP + H2O + Oxidized thioredoxin  (cytosol)
   Genes: WP_064920919.1 or WP_064921168.1

76. Ribonucleoside triphosphate reductase  ATP, EC 1.17.4.2
   ATP + Reduced thioredoxin → DATP + H2O + Oxidized thioredoxin  (cytosol)
   Genes: WP_064920919.1

77. Ribonucleoside triphosphate reductase  GTP, EC 1.17.4.2
   GTP + Reduced thioredoxin → DGTP + H2O + Oxidized thioredoxin  (cytosol)
   Genes: WP_064920919.1

78. Uracil phosphoribosyltransferase, EC 2.4.2.9
   5-Phospho-alpha-D-ribose 1-diphosphate + Uracil → Diphosphate + UMP  (cytosol)
   Genes: WP_064921309.1 or WP_064923301.1

Genes: WP_064923279.1, WP_064920159.1, WP_064923423.1, WP_064919834.1, WP_064920725.1, WP_064921271.1, WP_064921356.1, WP_064922649.1, WP_082952445.1, WP_082952711.1, WP_064920732.1, WP_064920374.1, WP_064920395.1, WP_064920293.1, WP_064923389.1, WP_064920316.1, WP_064921173.1, WP_064923405.1, WP_064919948.1, WP_019737852.1, WP_064922059.1, WP_064922969.1, WP_064923824.1, WP_019738980.1, WP_064922799.1, WP_064920436.1, WP_064920328.1, WP_064920623.1, WP_064923708.1, WP_064921374.1, WP_064921303.1, WP_082952572.1, WP_064921669.1, WP_064920057.1, WP_064922467.1, WP_064922434.1, WP_064923595.1, WP_082952632.1, WP_064923305.1, WP_064920919.1, WP_064921168.1, WP_064922273.1, WP_064923937.1, WP_064923277.1, WP_064921954.1, WP_064922295.1, WP_064922446.1, WP_064923999.1, WP_064921309.1, WP_064923301.1, WP_064921552.1